Polypeptide chain elongation in Gluconobacter morbifer G707

Class: Protein biosynthesis. Proteins placed by automatic annotation (unreviewed entries).

Other members. Genes: efp (GMO_20610, G6XKP5)
